Drug metabolism - other enzymes in unclassified Alistipes (metagenomic species pangenome msp_1841)
Subsystem of Gut microbiome atlas model msp_1841, a genome-scale metabolic model of unclassified Alistipes (metagenomic species pangenome msp_1841). It holds 10 reactions.
The model file names no subsystems; reactions are grouped by the subsystem or pathway that their identifiers have in BiGG, VMH, KEGG or MetaCyc, so a group may be only a fragment of its pathway.

- NH3 + Doxifluridine → H2O + H+ + 5'-Deoxy-5-fluorocytidine in the cytosol. 5'-deoxy-5-fluorocytidine aminohydrolase (EC 3.5.4.5), no gene assigned.
- Ribose 1-phosphate + 5-FU ⇌ Phosphate + H+ + 5-Fluorouridine in the cytosol. 5-fluorouridine:phosphate alpha-D-ribosyltransferase (EC 2.4.2.3), no gene assigned.
- ATP + 5-Fluorouridine ⇌ ADP + 5-Fluorouridine monophosphate in the cytosol. ATP:5-fluorouridine 5'-phosphotransferase (EC 2.7.1.48), no gene assigned.
- PRPP + 5-FU → PPi + 5-Fluorouridine monophosphate in the cytosol. 5-fluorouridine monophosphate:diphosphate (EC 2.4.2.10), no gene assigned.
- ATP + Floxuridine → ADP + 5-Fluorodeoxyuridine monophosphate in the cytosol. ATP:5-fluorodeoxyuridine 5'-phosphotransferase (EC 2.7.1.21), no gene assigned.
- PRPP + Mercaptopurine ⇌ PPi + 6-Thioinosine 5'-monophosphate in the cytosol. 6-thioinosine 5'-monophosphate:diphosphate (EC 2.4.2.8), no gene assigned.
- H2O + NAD + 6-Thioinosine 5'-monophosphate ⇌ NADH + H+ + 6-Thioxanthine 5'-monophosphate in the cytosol. 6-thioinosine 5'-monophosphate:NAD+ oxidoreductase (EC 1.1.1.205), no gene assigned.
- PRPP + 6-Methylmercaptopurine → PPi + 6-Methylthioinosine-5'-monophosphate in the cytosol. 6-methylthiopurine 5'-monophosphate ribonucleotide:diphosphate (EC 2.4.2.8), no gene assigned.
- PRPP + Thioguanine ⇌ PPi + 6-Thioguanosine monophosphate in the cytosol. 6-thioguanosine monophosphate:diphosphate (EC 2.4.2.8), no gene assigned.
- PPi + AMP + L-Glutamate + H+ + 6-Thioguanosine monophosphate → H2O + ATP + L-Glutamine + 6-Thioxanthine 5'-monophosphate in the cytosol. 6-thioxanthine 5'-monophosphate:L-glutamine amido-ligase (EC 6.3.5.2), no gene assigned.